Organism: Lotus japonicus
Source: MapMan bin assignment (PLAZA 5.0)

Genes assigned to this bin (2):
- Lj1g0021366
- Lj4g0014291

MapMan bin: Protein biosynthesis > organelle machinery > translation elongation > elongation factor (EF-G)
Identifier: 17.7.4.3
Parent bin: Protein biosynthesis > organelle machinery > translation elongation
